2490854.3 (emmamglass/ProbioticsAndWomensHealth): C5-Branched dibasic acid metabolism
Organism: Prevotella koreensis
4 reactions and 3 genes.
The model file names no subsystems; reactions are grouped by the subsystem or pathway that their identifiers have in BiGG, VMH, KEGG or MetaCyc, so a group may be only a fragment of its pathway.
The model names genes by KEGG entries, such as pit:PIN17_0467. These are probably homologs, not this organism's own genes.

1. L-threo-3-Methylaspartate ammonia-lyase, EC 4.3.1.2
   L-threo-3-Methylaspartate -> Mesaconate + NH3  (cytosol)
   Genes: pit:PIN17_0467

2. (S)-2-Methylmalate hydro-lyase, EC 4.2.1.34
   S-Citramalate <-> Mesaconate + H2O  (cytosol)

3. L-threo-3-Methylaspartate carboxy-aminomethylmutase, EC 5.4.99.1
   L-threo-3-Methylaspartate <-> L-Glutamate  (cytosol)
   Genes: pet:PEIBARAKI_4285 or pit:PIN17_0466

4. (2S)-2-Hydroxy-2-Methylbutanedioate Pyruvate-Lyase (Acetate-Forming), EC 4.1.3.22
   S-Citramalate <-> Pyruvate + Acetate  (cytosol)